One subsystem of EMBL GEMs Thermobifida fusca YX, a genome-scale metabolic model of Thermobifida fusca YX: 76 reactions and 69 genes.
The model file names no subsystems; reactions are grouped by the subsystem or pathway that their identifiers have in BiGG, VMH, KEGG or MetaCyc, so a group may be only a fragment of its pathway.

1. 5-dehydro-D-gluconate reductase, EC 1.1.1.69
   5-Dehydro-D-gluconate + H+ + NADPH <=> D-Gluconate + NADP+  (cytosol)
   Genes: TFU_RS06470 [WP_011291739_1]

2. Gluconokinase, EC 2.7.1.12
   ATP + D-Gluconate => 6-Phospho-D-gluconate + ADP + H+  (cytosol)
   Genes: TFU_RS10425 [WP_011292537_1]

3. N-acetylmuramate 6-phosphate hydrolase, EC 4.2.1.126
   N-acetylmuramate 6-phosphate + H2O => N-Acetyl-D-glucosamine 6-phosphate + D-Lactate  (cytosol)
   Genes: murQ [WP_011292747_1]

4. N-acetylglucosamine-6-phosphate deacetylase, EC 3.5.1.25
   N-Acetyl-D-glucosamine 6-phosphate + H2O => Acetate + D-Glucosamine 6-phosphate  (cytosol)
   Genes: nagA [WP_011292896_1]

5. Alcohol dehydrogenase (glycerol), EC 1.1.1.72
   D-Glyceraldehyde + H+ + NADH <=> Glycerol + NAD+  (cytosol)
   Genes: TFU_RS06330 [WP_011291711_1] or TFU_RS08745 [WP_011292201_1]

6. Glycerol dehydrogenase, EC 1.1.1.6
   Glycerol + NAD+ => Dihydroxyacetone + H+ + NADH  (cytosol)
   Genes: TFU_RS13930 [WP_011293224_1]

7. Glycerol kinase, EC 2.7.1.30
   ATP + Glycerol => ADP + Glycerol 3-phosphate + H+  (cytosol)
   Genes: glpK [WP_011291234_1]

8. Glycerol-3-phosphatase, EC 3.1.3.21
   Glycerol 3-phosphate + H2O => Glycerol + Phosphate  (cytosol)
   Genes: TFU_RS08505 [WP_011292153_1] or TFU_RS12370 [WP_011292911_1]

9. Aldehyde dehydrogenase (phenylacetaldehyde, NAD), EC 1.2.1.5
   H2O + NAD+ + Phenylacetaldehyde <=> 2 H+ + NADH + Phenylacetic acid  (cytosol)
   Genes: TFU_RS06415 [WP_011291728_1] or WP_011291902.1

10. Aldehyde dehydrogenase (butanal, NAD)
   Butanal + H2O + NAD+ => Butyrate (n-C4:0) + 2 H+ + NADH  (cytosol)
   Genes: WP_011291902.1

11. Allantoate amidohydrolase, EC 3.5.3.9
   Allantoate + 2 H+ + 2 H2O => CO2 + 2 Ammonium + (-)-Ureidoglycolate  (cytosol)
   Genes: TFU_RS09905 [WP_011292435_1]

12. Arginine deiminase, EC 3.5.3.6
   L-Arginine + H2O => L-Citrulline + Ammonium  (cytosol)
   Genes: TFU_RS09810 [WP_011292416_1]

13. 6-phospho-beta-glucosidase
   H2O + 6pgg c => D-Glucose 6-phosphate + D-Glucose  (cytosol)
   Genes: TFU_RS13775 [WP_011293191_1]

14. Alpha,alpha-trehalose-phosphate synthase (UDP-forming), EC 2.4.1.15
   D-Glucose 6-phosphate + UDPglucose => H+ + Alpha,alpha'-Trehalose 6-phosphate + UDP  (cytosol)
   Genes: TFU_RS01125 [WP_011290672_1]

15. Trehalose-6-phosphate hydrolase, EC 3.2.1.93
   H2O + Alpha,alpha'-Trehalose 6-phosphate => D-Glucose 6-phosphate + D-Glucose  (cytosol)
   Genes: TFU_RS02920 [WP_011291032_1]

16. Xylose isomerase, EC 5.3.1.5
   D-Glucose <=> D-Fructose  (cytosol)
   Genes: xylA [WP_011292029_1]

17. Hexokinase (D-fructose:ATP), EC 2.7.1.4
   ATP + D-Fructose => ADP + D-Fructose 6-phosphate + H+  (cytosol)
   Genes: TFU_RS04625 [WP_011291375_1] or TFU_RS07925 [WP_011292034_1]

18. D-fructose 6-phosphate phosphatase
   D-Fructose 6-phosphate + H2O => D-Fructose + Phosphate  (cytosol)
   Genes: TFU_RS08505 [WP_011292153_1]

19. Mannose-6-phosphate isomerase, EC 5.3.1.8
   D-Mannose 6-phosphate <=> D-Fructose 6-phosphate  (cytosol)
   Genes: manA [WP_011290465_1] or TFU_RS06915 [WP_011291828_1] or TFU_RS14820 [WP_011293395_1]

20. Trehalose-phosphatase, EC 3.1.3.12
   H2O + Alpha,alpha'-Trehalose 6-phosphate => Phosphate + Trehalose  (cytosol)
   Genes: TFU_RS15155 [WP_011293461_1] and otsB [WP_016188069_1]

21. Maltose trehalose isomerase, EC 5.4.99.16
   Trehalose <=> Maltose  (cytosol)
   Genes: treS [WP_011291031_1] or TFU_RS02910 [WP_041427665_1]

22. Amylomaltase (maltotriose), EC 2.4.1.25
   Maltose + Maltotriose => D-Glucose + Maltotetraose  (cytosol)
   Genes: malQ [WP_011292628_1]

23. Amylomaltase (maltotetraose), EC 2.4.1.25
   Maltose + Maltotetraose => D-Glucose + Maltopentaose  (cytosol)
   Genes: malQ [WP_011292628_1]

24. Amylomaltase (maltopentaose), EC 2.4.1.25
   Maltose + Maltopentaose => D-Glucose + Maltohexaose  (cytosol)
   Genes: malQ [WP_011292628_1]

25. Amylomaltase (maltohexaose), EC 2.4.1.25
   Maltose + Maltohexaose => D-Glucose + Maltoheptaose  (cytosol)
   Genes: malQ [WP_011292628_1]

26. Maltodextrin glucosidase (maltoheptaose), EC 3.2.1.20
   H2O + Maltoheptaose => D-Glucose + Maltohexaose  (cytosol)
   Genes: yicI [WP_011292039_1]

27. Maltodextrin glucosidase (maltohexaose), EC 3.2.1.20
   H2O + Maltohexaose => D-Glucose + Maltopentaose  (cytosol)
   Genes: yicI [WP_011292039_1]

28. Maltodextrin glucosidase (maltopentaose), EC 3.2.1.74
   H2O + Maltopentaose => D-Glucose + Maltotetraose  (cytosol)
   Genes: yicI [WP_011292039_1]

29. Maltodextrin glucosidase (maltotetraose)
   H2O + Maltotetraose => D-Glucose + Maltotriose  (cytosol)
   Genes: yicI [WP_011292039_1]

30. Maltodextrin glucosidase (maltotriose), EC 3.2.1.20
   H2O + Maltotriose => D-Glucose + Maltose  (cytosol)
   Genes: yicI [WP_011292039_1]

31. 3,5-cyclic-nucleotide phosphodiesterase
   H2O + Cyclic diguanosine monophosphate => H+ + 5-Phosphoguanylyl(3->5)guanosine  (cytosol)
   Genes: TFU_RS00390 [WP_011290527_1] or TFU_RS01280 [WP_011290704_1] or TFU_RS01700 [WP_011290790_1] or TFU_RS03045 [WP_011291057_1] or TFU_RS15165 [WP_011293463_1] or TFU_RS02750 [WP_081430445_1]

32. Cytidine hydrolase, EC 3.2.2.8
   Cytidine + H2O => Cytosine + D-Ribose  (cytosol)
   Genes: TFU_RS12840 [WP_011293004_1]

33. Ribokinase, EC 2.7.1.15
   ATP + D-Ribose => ADP + H+ + Alpha-D-Ribose 5-phosphate  (cytosol)
   Genes: TFU_RS01290 [WP_011290706_1] or TFU_RS10515 [WP_011292552_1] or TFU_RS13770 [WP_011293190_1]

34. Ribose 5-phosphate phosphatase
   H2O + Alpha-D-Ribose 5-phosphate => Phosphate + D-Ribose  (cytosol)
   Genes: TFU_RS08505 [WP_011292153_1]

35. 2-dehydro-3-deoxygluconokinase, EC 2.7.1.45
   2-Dehydro-3-deoxy-D-gluconate + ATP => 2-Dehydro-3-deoxy-D-gluconate 6-phosphate + ADP + H+  (cytosol)
   Genes: TFU_RS00940 [WP_011290636_1]

36. Deoxyribokinase, EC 2.7.1.15
   ATP + Deoxyribose => 2-Deoxy-D-ribose 5-phosphate + ADP + H+  (cytosol)
   Genes: TFU_RS01290 [WP_011290706_1] or TFU_RS10515 [WP_011292552_1]

37. Deoxyribose-phosphate aldolase, EC 4.1.2.4
   2-Deoxy-D-ribose 5-phosphate => Acetaldehyde + Glyceraldehyde 3-phosphate  (cytosol)

38. Aldehyde dehydrogenase (acetaldehyde, NAD), EC 1.2.1.5
   Acetaldehyde + H2O + NAD+ => Acetate + 2 H+ + NADH  (cytosol)
   Genes: TFU_RS06415 [WP_011291728_1] or WP_011291902.1

39. 2-dehydro-3-deoxy-6-phosphogalactonate aldolase, EC 4.1.2.55
   2-Dehydro-3-deoxy-D-galactonate 6-phosphate <=> Glyceraldehyde 3-phosphate + Pyruvate  (cytosol)

40. Formyl-CoA Transferase, EC 2.8.3.16
   Formyl-CoA + Oxalate <=> Formate + Oxalyl-CoA  (cytosol)
   Genes: TFU_RS06420 [WP_011291729_1]

41. Fructose-1-phosphate kinase, EC 2.7.1.56
   ATP + D-Fructose 1-phosphate => ADP + D-Fructose 1,6-bisphosphate + H+  (cytosol)
   Genes: pfkB [WP_011291143_1]

42. Galactonate dehydratase, EC 4.2.1.6
   D-Galactonate => 2-Dehydro-3-deoxy-D-galactonate + H2O  (cytosol)
   Genes: dgoD [WP_011292212_1]

43. 2-dehydro-3-deoxygalactonokinase, EC 2.7.1.58
   2-Dehydro-3-deoxy-D-galactonate + ATP => 2-Dehydro-3-deoxy-D-galactonate 6-phosphate + ADP + H+  (cytosol)

44. A-galactosidase (melibiose), EC 3.2.1.22
   H2O + Melibiose => D-Galactose + D-Glucose  (cytosol)
   Genes: yicI [WP_011292039_1]

45. Galactokinase, EC 2.7.1.6
   ATP + D-Galactose <=> ADP + Alpha-D-Galactose 1-phosphate + H+  (cytosol)
   Genes: WP_011292989.1

46. Hydroxypyruvate reductase (NADH), EC 1.1.1.81
   H+ + Hydroxypyruvate + NADH => (R)-Glycerate + NAD+  (cytosol)
   Genes: WP_011292682.1

47. Tartronate semialdehyde reductase, EC 1.1.1.60
   2-Hydroxy-3-oxopropanoate + H+ + NADH <=> (R)-Glycerate + NAD+  (cytosol)
   Genes: TFU_RS06305 [WP_011291706_1]

48. Ketoinositol reductase
   Myo-Inositol + NADP+ <=> H+ + NADPH + 2-Inosose  (cytosol)
   Genes: TFU_RS08235 [WP_011292098_1] or WP_016188782.1

49. B-galactosidase, EC 3.2.1.23
   H2O + Lactose => D-Galactose + D-Glucose  (cytosol)
   Genes: TFU_RS07960 [WP_011292041_1]

50. Lactaldehyde dehydrogenase, EC 1.2.1.22
   H2O + L-Lactaldehyde + NAD+ => 2 H+ + L-Lactate + NADH  (cytosol)
   Genes: TFU_RS06330 [WP_011291711_1] or WP_011291902.1

51. Methylmalonyl-CoA mutase
   Succinyl-CoA => (S)-Methylmalonyl-CoA  (cytosol)
   Genes: icmF [WP_011293234_1]

52. Methylmalonyl-CoA decarboxylase, EC 4.1.1.9
   H+ + (S)-Methylmalonyl-CoA => CO2 + Propanoyl-CoA  (cytosol)

53. Pyruvate synthase
   2-Oxobutanoate + CoA + Ferredoxin (oxidized form 4:2) <=> CO2 + H+ + Propanoyl-CoA + Ferredoxin (reduced form 4:2)  (cytosol)

54. 3-methyl-2-oxopentanoate dehydrogenase (ferredoxin)
   (S)-3-Methyl-2-oxopentanoate + CoA + Ferredoxin (oxidized form 4:2) <=> CO2 + H+ + 2-Methylbutanoyl-CoA + Ferredoxin (reduced form 4:2)  (cytosol)

55. Phosphate acetyltransferase, EC 2.3.1.8
   Phosphate + Propanoyl-CoA => CoA + Propanoyl phosphate  (cytosol)

56. Propionate kinase, EC 2.7.2.15
   ADP + Propanoyl phosphate <=> ATP + Propionate (n-C3:0)  (cytosol)
   Genes: TFU_RS14785 [WP_011293388_1]

57. Methylmalonyl-CoA epimerase, EC 5.1.99.1
   (R)-Methylmalonyl-CoA <=> (S)-Methylmalonyl-CoA  (cytosol)
   Genes: TFU_RS01980 [WP_011290846_1] or mce [WP_011292818_1]

58. Methylmalonyl-CoA mutase, EC 5.4.99.2
   Succinyl-CoA => (R)-Methylmalonyl-CoA  (cytosol)
   Genes: icmF [WP_011293234_1] or (TFU_RS13740 [WP_011293184_1] and scpA [WP_011293185_1])

59. Ring 1,2-phenylacetyl-CoA epoxidase (NADPH)
   H+ + NADPH + O2 + Phenylacetyl-CoA => H2O + NADP+ + Ring 1,2-epoxyphenylacetyl-CoA  (cytosol)

60. Ring 1,2-epoxyphenylacetyl-CoA isomerase (oxepin-CoA forming)
   Ring 1,2-epoxyphenylacetyl-CoA <=> 2-oxepin-2(3H)-ylideneacetyl-CoA  (cytosol)
   Genes: TFU_RS02500 [WP_011290948_1]

61. Oxepin-CoA hydrolase/ 3-oxo-5,6-dehydrosuberyl-CoA semialdehyde dehydrogenase (NADP+)
   2-oxepin-2(3H)-ylideneacetyl-CoA + 2 H2O + NADP+ => 3-oxo-5,6-dehydrosuberyl-CoA + 2 H+ + NADPH  (cytosol)
   Genes: TFU_RS04775 [WP_011291405_1]

62. 3-oxo-5,6-dehydrosuberyl-CoA thiolase, EC 2.3.1.223
   3-oxo-5,6-dehydrosuberyl-CoA + CoA => 2,3-dehydroadipyl-CoA + Acetyl-CoA  (cytosol)
   Genes: TFU_RS02500 [WP_011290948_1] and TFU_RS04360 [WP_011291322_1]

63. 2,3-dehydroadipyl-CoA hydratase, EC 4.2.1.17
   2,3-dehydroadipyl-CoA + H2O <=> (3S)-3-Hydroxyadipyl-CoA  (cytosol)
   Genes: TFU_RS06380 [WP_011291721_1] or TFU_RS09385 [WP_011292328_1]

64. 3-hydroxyadipyl-CoA dehydrogenase (NAD+), EC 1.1.1.35
   (3S)-3-Hydroxyadipyl-CoA + NAD+ <=> H+ + NADH + 3-Oxoadipyl-CoA  (cytosol)

65. Acetyl-CoA:hexanoate-CoA transferase, EC 2.8.3.8
   Acetyl-CoA + Hexanoate (n-C6:0) => Acetate + Hexanoyl-CoA (n-C6:0CoA)  (cytosol)

66. Phosphoglycolate phosphatase, EC 3.1.3.18
   2-Phosphoglycolate + H2O => Glycolate + Phosphate  (cytosol)
   Genes: TFU_RS08270 [WP_011292105_1]

67. Glycolate oxidase
   Glycolate + Ubiquinone-8 => Glyoxylate + Ubiquinol-8  (cytosol)
   Genes: TFU_RS00285 [WP_011290507_1]

68. Glycolate oxidase
   Glycolate + Menaquinone 8 => Glyoxylate + Menaquinol 8  (cytosol)
   Genes: TFU_RS00285 [WP_011290507_1]

69. Glycolate oxidase
   2-Demethylmenaquinone 8 + Glycolate => 2-Demethylmenaquinol 8 + Glyoxylate  (cytosol)
   Genes: TFU_RS00285 [WP_011290507_1]

70. Phosphomannomutase, EC 5.4.2.8
   D-Mannose 1-phosphate <=> D-Mannose 6-phosphate  (cytosol)
   Genes: TFU_RS06915 [WP_011291828_1] or TFU_RS12475 [WP_011292933_1] or glmM [WP_011293035_1]

71. Mannose 6-phosphate phosphatase
   H2O + D-Mannose 6-phosphate => D-Mannose + Phosphate  (cytosol)
   Genes: TFU_RS08505 [WP_011292153_1] or TFU_RS10025 [WP_011292461_1]

72. Hexokinase (D-mannose:ATP), EC 2.7.1.7
   ATP + D-Mannose => ADP + H+ + D-Mannose 6-phosphate  (cytosol)
   Genes: TFU_RS07925 [WP_011292034_1]

73. UDPglucose 4-epimerase, EC 5.1.3.2
   UDPglucose <=> UDPgalactose  (cytosol)
   Genes: galE [WP_011293014_1] or TFU_RS13555 [WP_011293146_1] or TFU_RS08415 [WP_016188785_1]

74. Uridine hydrolase, EC 3.2.2.3
   H2O + Uridine => D-Ribose + Uracil  (cytosol)
   Genes: TFU_RS12840 [WP_011293004_1]

75. Xylose isomerase, EC 5.3.1.5
   D-Xylose <=> D-Xylulose  (cytosol)
   Genes: xylA [WP_011292029_1]

76. Xylulokinase, EC 2.7.1.17
   ATP + D-Xylulose => ADP + H+ + D-Xylulose 5-phosphate  (cytosol)
   Genes: TFU_RS07785 [WP_011292006_1]

Subsystem: Alternate Carbon Metabolism